Organism: Lonicera japonica
Source: MapMan bin assignment (PLAZA 5.0)

Genes assigned to this bin (1):
- Lj2A137G26

MapMan bin: Amino acid metabolism > biosynthesis > glutamate family > histidine > phosphoribosyl-formimino-AICAR-phosphate isomerase
Identifier: 4.1.1.2.4
Parent bin: Amino acid metabolism > biosynthesis > glutamate family > histidine
